Pathway: Sulfur relay system - Eubacterium siraeum V10Sc8a
KEGG pathway esr04122
Organism: Eubacterium siraeum V10Sc8a (Prokaryotes > Bacteria > Clostridia > unclassified Oscillospiraceae)
The steps and any description are KEGG's general ones. This genome's genes are matched to them by orthology.
Class: Genetic Information Processing > Folding, sorting and degradation

[Interactions and regulation (reference wiring, genes placed by orthology)]
- ES1_02120 [iscS] activates ES1_04310 [thiI].

[Genes]
- ES1_02120: cysteine desulfurase NifS [K04487; EC 2.8.1.7]
- ES1_01490: tRNA (5-methylaminomethyl-2-thiouridylate)-methyltransferase [K00566; EC 2.8.1.13]
- ES1_26280: tRNA (5-methylaminomethyl-2-thiouridylate)-methyltransferase [K00566; EC 2.8.1.13]
- ES1_04310: thiazole biosynthesis/tRNA modification protein ThiI [K03151; EC 2.8.1.4]
